A KEGG organism pathway
Organism: Paraburkholderia edwinii (Prokaryotes > Bacteria > Betaproteobacteria > Paraburkholderia)
Projected from a reference pathway through KEGG orthologs, so not all of it need apply to this organism.

Reaction sequence 1:
1. Oxaloacetate => Phosphoenolpyruvate. GTP + Oxaloacetate <=> GDP + Phosphoenolpyruvate + CO2 (R00431, EC 4.1.1.32). Catalysed by phosphoenolpyruvate carboxykinase (GTP): KZJ38_00790. Alternatively: ITP + Oxaloacetate <=> IDP + Phosphoenolpyruvate + CO2 (R00726, EC 4.1.1.32). Catalysed by phosphoenolpyruvate carboxykinase (GTP): KZJ38_00790.
2. Phosphoenolpyruvate <=> 2-Phospho-D-glycerate. 2-Phospho-D-glycerate <=> Phosphoenolpyruvate + H2O (R00658, EC 4.2.1.11). Catalysed by enolase 1/2/3: eno (KZJ38_14090).
3. 2-Phospho-D-glycerate <=> 3-Phospho-D-glycerate (R01518, EC 5.4.2.11). Catalysed by 2,3-bisphosphoglycerate-dependent phosphoglycerate mutase: gpmA (KZJ38_21380), KZJ38_26750; 2,3-bisphosphoglycerate-dependent phosphoglycerate mutase: KZJ38_04490.
4. 3-Phospho-D-glycerate <=> 3-Phospho-D-glyceroyl phosphate. ATP + 3-Phospho-D-glycerate <=> ADP + 3-Phospho-D-glyceroyl phosphate (R01512, EC 2.7.2.3). Catalysed by phosphoglycerate kinase: KZJ38_20215.
5. 3-Phospho-D-glyceroyl phosphate <=> D-Glyceraldehyde 3-phosphate. D-Glyceraldehyde 3-phosphate + Orthophosphate + NAD+ <=> 3-Phospho-D-glyceroyl phosphate + NADH + H+ (R01061, EC 1.2.1.12). Catalysed by glyceraldehyde 3-phosphate dehydrogenase (phosphorylating): gap (KZJ38_04255).
6. D-Glyceraldehyde 3-phosphate <=> Glycerone phosphate (R01015, EC 5.3.1.1). Catalysed by triosephosphate isomerase (TIM): tpiA (KZJ38_08325).
7. Glycerone phosphate + D-Glyceraldehyde 3-phosphate <=> D-Fructose 1,6-bisphosphate. D-Fructose 1,6-bisphosphate <=> Glycerone phosphate + D-Glyceraldehyde 3-phosphate (R01068, EC 4.1.2.13). Catalysed by fructose-bisphosphate aldolase, class I: KZJ38_35110; fructose-bisphosphate aldolase, class II: fba (KZJ38_20205).
8. D-Fructose 1,6-bisphosphate => D-Fructose 6-phosphate. D-Fructose 1,6-bisphosphate + H2O <=> D-Fructose 6-phosphate + Orthophosphate (R00762, EC 3.1.3.11). Catalysed by fructose-1,6-bisphosphatase I / sedoheptulose-1,7-bisphosphatase: KZJ38_25015; fructose-1,6-bisphosphatase I: KZJ38_06130.

Reaction sequence 2:
1. Pyruvate + Thiamin diphosphate => 2-(alpha-Hydroxyethyl)thiamine diphosphate. Pyruvate + Thiamin diphosphate <=> 2-(alpha-Hydroxyethyl)thiamine diphosphate + CO2 (R00014, EC 1.2.4.1). Catalysed by pyruvate dehydrogenase E1 component: mdeB (KZJ38_10860), aceE (KZJ38_14260).
2. 2-(alpha-Hydroxyethyl)thiamine diphosphate + Enzyme N6-(lipoyl)lysine <=> [Dihydrolipoyllysine-residue acetyltransferase] S-acetyldihydrolipoyllysine + Thiamin diphosphate (R03270, EC 1.2.4.1). Catalysed by pyruvate dehydrogenase E1 component: mdeB, aceE.
3. [Dihydrolipoyllysine-residue acetyltransferase] S-acetyldihydrolipoyllysine <=> Acetyl-CoA + Enzyme N6-(dihydrolipoyl)lysine. Acetyl-CoA + Enzyme N6-(dihydrolipoyl)lysine <=> CoA + [Dihydrolipoyllysine-residue acetyltransferase] S-acetyldihydrolipoyllysine (R02569, EC 2.3.1.12). Catalysed by pyruvate dehydrogenase E2 component (dihydrolipoyllysine-residue acetyltransferase): aceF (KZJ38_14255), KZJ38_35270.
Alternative to steps 1-3: Pyruvate => Acetyl-CoA. Pyruvate + CoA + NAD+ <=> Acetyl-CoA + CO2 + NADH + H+ (R00209, EC 1.2.1.104). Catalysed by pyruvate dehydrogenase E1 component: mdeB, aceE; dihydrolipoyl dehydrogenase: lpdA (KZJ38_09410), lpdA (KZJ38_14250), KZJ38_33225; pyruvate dehydrogenase E2 component (dihydrolipoyllysine-residue acetyltransferase): aceF, KZJ38_35270.
4. Enzyme N6-(dihydrolipoyl)lysine <=> Enzyme N6-(lipoyl)lysine. Enzyme N6-(dihydrolipoyl)lysine + NAD+ <=> Enzyme N6-(lipoyl)lysine + NADH + H+ (R07618, EC 1.8.1.4). Catalysed by dihydrolipoyl dehydrogenase: lpdA, KZJ38_33225.

Reaction sequence 3 (genes listed for only part of it):
1. alpha-D-Glucose => alpha-D-Glucose 6-phosphate. ATP + alpha-D-Glucose <=> ADP + alpha-D-Glucose 6-phosphate (R01786, EC 2.7.1.2). Catalysed by glucokinase: KZJ38_18845. Alternatively: Polyphosphate + alpha-D-Glucose <=> Polyphosphate + alpha-D-Glucose 6-phosphate (R02189, EC 2.7.1.63). Catalysed by polyphosphate glucokinase: KZJ38_05380.
2. alpha-D-Glucose 6-phosphate <=> D-Fructose 6-phosphate (R13199, EC 5.3.1.9). Catalysed by glucose-6-phosphate isomerase: pgi (KZJ38_10475).
3. D-Fructose 6-phosphate => D-Fructose 1,6-bisphosphate. Reaction R00756 or R05805. No gene is listed for this step.
4. D-Fructose 1,6-bisphosphate <=> Glycerone phosphate + D-Glyceraldehyde 3-phosphate. Reaction R01068 (KZJ38_35110, fba), as in step 7 of reaction sequence 1.
5. Glycerone phosphate <=> D-Glyceraldehyde 3-phosphate. Reaction R01015 (tpiA), as in step 6 of reaction sequence 1.
6. D-Glyceraldehyde 3-phosphate <=> 3-Phospho-D-glyceroyl phosphate. Reaction R01061 (gap), as in step 5 of reaction sequence 1.
7. 3-Phospho-D-glyceroyl phosphate <=> 3-Phospho-D-glycerate. Reaction R01512 (KZJ38_20215), as in step 4 of reaction sequence 1.
8. 3-Phospho-D-glycerate <=> 2-Phospho-D-glycerate. Reaction R01518 (gpmA, KZJ38_26750, KZJ38_04490), as in step 3 of reaction sequence 1.
9. 2-Phospho-D-glycerate <=> Phosphoenolpyruvate. Reaction R00658 (eno), as in step 2 of reaction sequence 1.
10. Phosphoenolpyruvate => Pyruvate. ATP + Pyruvate <=> ADP + Phosphoenolpyruvate (R00200, EC 2.7.1.40). Catalysed by pyruvate kinase: pyk (KZJ38_20210).

Further reactions:
alpha-D-Glucose <=> beta-D-Glucose (R01602, EC 5.1.3.3). Catalysed by aldose 1-epimerase: KZJ38_04190, KZJ38_05450.
beta-D-Glucose => beta-D-Glucose 6-phosphate. ATP + beta-D-Glucose <=> ADP + beta-D-Glucose 6-phosphate (R01600, EC 2.7.1.2). Catalysed by glucokinase: KZJ38_18845.
beta-D-Glucose => beta-D-Glucose 6-phosphate. Polyphosphate + beta-D-Glucose <=> Polyphosphate + beta-D-Glucose 6-phosphate (R02187, EC 2.7.1.63). Catalysed by polyphosphate glucokinase: KZJ38_05380.
alpha-D-Glucose 6-phosphate <=> beta-D-Glucose 6-phosphate (R02739, EC 5.3.1.9). Catalysed by glucose-6-phosphate isomerase: pgi.
alpha-D-Glucose 6-phosphate <=> beta-D-Fructose 6-phosphate (R02740, EC 5.3.1.9). Catalysed by glucose-6-phosphate isomerase: pgi.
Pyruvate <=> Phosphoenolpyruvate. ATP + Pyruvate + H2O <=> AMP + Phosphoenolpyruvate + Orthophosphate (R00199, EC 2.7.9.2). Catalysed by pyruvate, water dikinase: ppsA (KZJ38_13380).
Acetyl-CoA => Acetate. ATP + Acetate + CoA <=> ADP + Acetyl-CoA + Orthophosphate (R00229, EC 6.2.1.13). Catalysed by acetate---CoA ligase (ADP-forming): KZJ38_18860.
Acetate => Acetyl-CoA. ATP + Acetate + CoA <=> AMP + Diphosphate + Acetyl-CoA (R00235, EC 6.2.1.1). Catalysed by acetyl-CoA synthetase: KZJ38_02495, acs (KZJ38_08705), KZJ38_34430.
Acetaldehyde <=> Acetate. Acetaldehyde + NAD+ + H2O <=> Acetate + NADH + H+ (R00710, EC 1.2.1.3). Catalysed by aldehyde dehydrogenase (NAD+): KZJ38_04940, KZJ38_15370, KZJ38_22610, KZJ38_27330, KZJ38_29635, KZJ38_35100, KZJ38_13200.
Acetaldehyde <=> Acetate. Acetaldehyde + NADP+ + H2O <=> Acetate + NADPH + H+ (R00711, EC 1.2.1.-). Catalysed by aldehyde dehydrogenase: KZJ38_00885.
Ethanol <=> Acetaldehyde. Ethanol + NADP+ <=> Acetaldehyde + NADPH + H+ (R00746, EC 1.1.1.2). Catalysed by alcohol dehydrogenase (NADP+): KZJ38_23265.
Ethanol <=> Acetaldehyde. Ethanol + NAD+ <=> Acetaldehyde + NADH + H+ (R00754, EC 1.1.1.1). Catalysed by S-(hydroxymethyl)glutathione dehydrogenase / alcohol dehydrogenase: KZJ38_20105; alcohol dehydrogenase, propanol-preferring: KZJ38_22850.
D-Glucose 1-phosphate <=> alpha-D-Glucose 6-phosphate (R00959, EC 5.4.2.2). Catalysed by phosphomannomutase / phosphoglucomutase: KZJ38_15935.
Ethanol => Acetaldehyde. Ethanol + Ubiquinone <=> Acetaldehyde + Ubiquinol (R09479, EC 1.1.5.5). Catalysed by alcohol dehydrogenase (quinone), cytochrome c subunit: KZJ38_15045, KZJ38_33025.

The pathway described above: Glycolysis / Gluconeogenesis - Paraburkholderia edwinii
KEGG pathway pew00010
Class: Metabolism > Carbohydrate metabolism

Modules complete in this genome:
Glycolysis, core module involving three-carbon compounds (M00002)
Gluconeogenesis, oxaloacetate => fructose-6P (M00003)
Pyruvate oxidation, pyruvate => acetyl-CoA (M00307)
